Tetrahydrofolate biosynthesis in Paracoccus aurantiacus

Class: Cofactor biosynthesis. Proteins placed by automatic annotation (unreviewed entries).

Sub-pathway: 7,8-dihydrofolate from 2-amino-4-hydroxy-6-hydroxymethyl-7,8-dihydropteridine diphosphate and 4-aminobenzoate
Step 1 of 2: dihydropteroate synthase (EC 2.5.1.15). Genes: folP (FQV27_11665, A0A5C6S301)
  (7,8-dihydropterin-6-yl)methyl diphosphate + 4-aminobenzoate = 7,8-dihydropteroate + diphosphate [RHEA:19949]
Step 2 of 2: tetrahydrofolate synthase (EC 6.3.2.17); dihydrofolate synthase (EC 6.3.2.12). Genes: FQV27_10735 (A0A5C6S3D6)
  (6S)-5,6,7,8-tetrahydrofolyl-(gamma-L-Glu)(n) + L-glutamate + ATP = (6S)-5,6,7,8-tetrahydrofolyl-(gamma-L-Glu)(n+1) + ADP + phosphate + H(+) [RHEA:10580]
  7,8-dihydropteroate + L-glutamate + ATP = 7,8-dihydrofolate + ADP + phosphate + H(+) [RHEA:23584]
  (6R)-5,10-methylenetetrahydrofolyl-(gamma-L-Glu)(n) + L-glutamate + ATP = (6R)-5,10-methylenetetrahydrofolyl-(gamma-L-Glu)(n+1) + ADP + phosphate + H(+) [RHEA:51912]
  10-formyltetrahydrofolyl-(gamma-L-Glu)(n) + L-glutamate + ATP = 10-formyltetrahydrofolyl-(gamma-L-Glu)(n+1) + ADP + phosphate + H(+) [RHEA:51904]

Sub-pathway: 5,6,7,8-tetrahydrofolate from 7,8-dihydrofolate
Step 1 of 1: dihydrofolate reductase (EC 1.5.1.3). Genes: FQV27_11560 (A0A5C6S2D1)
  (6S)-5,6,7,8-tetrahydrofolate + NADP(+) = 7,8-dihydrofolate + NADPH + H(+) [RHEA:15009]

Not placed at a step:
Other members. Genes: folK (FQV27_11320, A0A5C6S3M7)
